O-Antigen repeat unit biosynthesis - Rahnella victoriana
KEGG pathway rvc00542
Organism: Rahnella victoriana (Prokaryotes > Bacteria > Enterobacteria > Rahnella)
Genes are placed on KEGG's reference pathway by orthology. The organism may not use every step.
Class: Metabolism > Glycan biosynthesis and metabolism

O-antigen is a repetitive glycan polymer synthesized as the most variable part in the lipopolysaccharide (LPS) biosynthesis (map00541). Structural diversity of O-antigen repeat units results from genetic diversity as summarized here for completely sequenced Escherichia coli genomes, many of which are for pathogenic strains.

Genes
wecA (J9880_06830): UDP-N-acetylglucosamine--undecaprenyl-phosphate N-acetylglucosaminephosphotransferase [K02851; EC 2.7.8.33, 2.7.8.35]
